# Protein modification > glycosylation > N-linked glycosylation > dolichol-phosphate-glucose synthase (ALG5)

Organism: Oryza brachyantha
Source: MapMan bin assignment (PLAZA 5.0)

Genes assigned to this bin (1):
- OB03G29850

Identifier: 18.1.1.3
Parent bin: Protein modification > glycosylation > N-linked glycosylation
